Cobalamine/B12 biosynthesis in Candidatus Heimdallarchaeota archaeon bin272

Genome GCA_020348965.1 (Asgardarchaeota); 1 of 24 orthologous groups present.

- BtuR, ATP:corrinoid adenosyltransferase (COG2109; EC 2.5.1.17): JSV04_12325 (UCE12963.1, 181 aa)
  (1) 2 cob(II)alamin + reduced [electron-transfer flavoprotein] + 2 ATP = 2 adenosylcob(III)alamin + 2 triphosphate + oxidized [electron-transfer flavoprotein] + 3 H(+). (2) 2 cob(II)yrinate a,c diamide + reduced [electron-transfer flavoprotein] + 2 ATP = 2 adenosylcob(III)yrinate a,c-diamide + 2 triphosphate + oxidized [electron-transfer flavoprotein] + 3 H(+)
Not found in this genome: CysG (COG0007), CobF (COG2243), CobJ (COG1010), CobM (COG2875), CobK (COG2099), CobL (COG2241), CobL (COG2242), CobH (COG2082), CobB (COG1797), CobN (COG1429), CobT2 (COG4547), PduO (COG2096), CobQ (COG1492), CbiB (COG1270), CobY (COG2266), CobU (COG2087), CobS (COG0368), CbiK (COG4822), SirB (COG2138), CbiG (COG2073), CbiD (COG1903), CobT (COG2038), CbiZ (COG1865)
